Organism: Metarhizium acridum CQMa 102. Proteins placed by automatic annotation (unreviewed entries).

Sub-pathway: L-glutamate 5-semialdehyde from L-glutamate
Step 2 of 2: glutamate-5-semialdehyde dehydrogenase (EC 1.2.1.41). Genes: MAC_03822 (E9E1W7)
  L-glutamate 5-semialdehyde + phosphate + NADP(+) = L-glutamyl 5-phosphate + NADPH + H(+) [RHEA:19541]

Sub-pathway: L-glutamate 5-semialdehyde from L-ornithine
Step 1 of 1: ornithine aminotransferase (EC 2.6.1.13). Genes: MAC_04997 (E9E5C1), MAC_05408 (E9E6B0)
  a 2-oxocarboxylate + L-ornithine = L-glutamate 5-semialdehyde + an L-alpha-amino acid [RHEA:13877]

Sub-pathway: L-proline from L-glutamate 5-semialdehyde
Step 1 of 1: pyrroline-5-carboxylate reductase (EC 1.5.1.2). Genes: MAC_00640 (E9DSP2)
  L-proline + NADP(+) = (S)-1-pyrroline-5-carboxylate + NADPH + 2 H(+) [RHEA:14109]

Pathway: L-proline biosynthesis (amino-acid biosynthesis) in Metarhizium acridum CQMa 102.
